Organism: Roseateles aquatilis. Proteins placed by automatic annotation (unreviewed entries).

Member: phenylacetate--CoA ligase (EC 6.2.1.30). Genes: paaF (CDN99_09980, A0A246JG23)
  2-phenylacetate + ATP + CoA = phenylacetyl-CoA + AMP + diphosphate [RHEA:20956]

Pathway: phenylacetate degradation (aromatic compound metabolism) in Roseateles aquatilis.
